Chlorella Ohadii GEM (fayazsoleymani/c_ohadii_GEM): NAD/NADH phosphorylation and dephosphorylation
Organism: Chlorella ohadii
3 reactions and 1 gene.
The model file names no subsystems; reactions are grouped by the subsystem or pathway that their identifiers have in BiGG, VMH, KEGG or MetaCyc, so a group may be only a fragment of its pathway.

- 2 H+ [mitochondrion] + riboflavin [mitochondrion] + NADPH [mitochondrion] + 3.59221e-05 prot_KAI7836238.1 [0] -> reduced riboflavin [mitochondrion] + NADP+ [mitochondrion]. flavin reductase;riboflavin reductase (EC 1.5.1.30), encoded by KAI7835603.1. KEGG R05707.
- 3'-Phosphoadenylylselenate [cytoplasm] -> 3'-Phosphoadenylylselenate [chloroplast]. tRXN_C05696_cy_ch, no gene assigned.
- 1-(9Z-octadecenoyl)-2-(7Z,10Z,13Z-hexadecatrienoyl)-3-O-beta-D-galactosyl-sn-glycerol [thylakoidPlastid] -> [GL0501] MGDG(18:1(9Z)/16:3(7Z,10Z,13Z)), prokaryotic [cytoplasm]. tRXN_CPD-8079_th_cy, no gene assigned. Closed in the default model.